7-cyano-7-deazaguanine biosynthesis in Aliikangiella marina

Class: Purine metabolism. Proteins placed by automatic annotation (unreviewed entries).

Member: 6-carboxytetrahydropterin synthase (EC 4.1.2.50). Genes: FLL45_00920 (A0A545TK34)
  7,8-dihydroneopterin 3'-triphosphate + H2O = 6-carboxy-5,6,7,8-tetrahydropterin + triphosphate + acetaldehyde + 2 H(+) [RHEA:27966]
Member: 7-carboxy-7-deazaguanine synthase (EC 4.3.99.3). Genes: queE (FLL45_09225, A0A545TD14)
  6-carboxy-5,6,7,8-tetrahydropterin + H(+) = 7-carboxy-7-carbaguanine + NH4(+) [RHEA:27974]
Member: 7-cyano-7-deazaguanine synthase (EC 6.3.4.20). Genes: queC (FLL45_09230, A0A545TD19)
  7-carboxy-7-carbaguanine + NH4(+) + 2 ATP = 7-cyano-7-carbaguanine + 2 AMP + 2 diphosphate + 2 H(+) [RHEA:27982]
